Tetrahydrofolate interconversion in Anaerovibrio lipolyticus

Class: One-carbon metabolism. Proteins placed by automatic annotation (unreviewed entries).

Member: glycine hydroxymethyltransferase (EC 2.1.2.1). Genes: glyA (NZ47_12850, A0A0B2JNJ4)
  (6R)-5,10-methylene-5,6,7,8-tetrahydrofolate + glycine + H2O = (6S)-5,6,7,8-tetrahydrofolate + L-serine [RHEA:15481]
Member: methylenetetrahydrofolate dehydrogenase (NADP(+)) (EC 1.5.1.5); methenyltetrahydrofolate cyclohydrolase (EC 3.5.4.9). Genes: folD (NZ47_13740, A0A0B2JHR6)
  (6R)-5,10-methylene-5,6,7,8-tetrahydrofolate + NADP(+) = (6R)-5,10-methenyltetrahydrofolate + NADPH [RHEA:22812]
  (6R)-5,10-methenyltetrahydrofolate + H2O = (6R)-10-formyltetrahydrofolate + H(+) [RHEA:23700]
Other members. Genes: NZ47_10245 (A0A0B2JXP1), NZ47_07970 (A0A0B2JZ54), NZ47_10240 (A0A0B2JZU1)
